Arginine biosynthesis - Raphanus sativus (radish)
KEGG pathway rsz00220
Organism: Raphanus sativus (radish) (Eukaryotes > Plants > Eudicots > Mustard family)
Derived from the reference map by orthology, which does not show that the pathway is active here.
Class: Metabolism > Amino acid metabolism

## Ornithine biosynthesis, glutamate => ornithine (module M00028, complete in this genome)
1. L-Glutamate => N-Acetyl-L-glutamate. Acetyl-CoA + L-Glutamate <=> CoA + N-Acetyl-L-glutamate (R00259, EC 2.3.1.1). Catalysed by glutamate N-acetyltransferase / amino-acid N-acetyltransferase: 108813343, 108855028; amino-acid N-acetyltransferase: 108825999, 108855845, 130504842, 130506637, 130506723, 130508330.
2. N-Acetyl-L-glutamate => N-Acetyl-L-glutamate 5-phosphate. ATP + N-Acetyl-L-glutamate <=> ADP + N-Acetyl-L-glutamate 5-phosphate (R02649, EC 2.7.2.8). Catalysed by acetylglutamate kinase: 108832044, 108838945, 108856976.
3. N-Acetyl-L-glutamate 5-phosphate => N-Acetyl-L-glutamate 5-semialdehyde. N-Acetyl-L-glutamate 5-semialdehyde + Orthophosphate + NADP+ <=> N-Acetyl-L-glutamate 5-phosphate + NADPH + H+ (R03443, EC 1.2.1.38). Catalysed by N-acetyl-gamma-glutamyl-phosphate reductase: 108818994, 130501719, 130506528.
4. N-Acetyl-L-glutamate 5-semialdehyde => N-Acetylornithine. N-Acetylornithine + 2-Oxoglutarate <=> N-Acetyl-L-glutamate 5-semialdehyde + L-Glutamate (R02283, EC 2.6.1.11). Catalysed by acetylornithine aminotransferase: 108827808, 108841954.
5. N-Acetylornithine => L-Ornithine. N-Acetylornithine + H2O <=> Acetate + L-Ornithine (R00669, EC 3.5.1.14, 3.5.1.16). Catalysed by acetylornithine deacetylase: 108854725, 130510747; aminoacylase: 108813541, 108836566, 108842805, 108846190, 108849891, 108854796, 130508417. Alternatively: N-Acetylornithine + L-Glutamate <=> L-Ornithine + N-Acetyl-L-glutamate (R02282, EC 2.3.1.35). Catalysed by glutamate N-acetyltransferase / amino-acid N-acetyltransferase: 108813343, 108855028.

## Arginine biosynthesis, ornithine => arginine (module M00844, complete in this genome)
1. Carbamoyl phosphate + L-Ornithine => L-Citrulline. Carbamoyl phosphate + L-Ornithine <=> Orthophosphate + L-Citrulline (R01398, EC 2.1.3.3). Catalysed by ornithine carbamoyltransferase: 108816824, 108843603.
2. L-Citrulline + L-Aspartate => N-(L-Arginino)succinate. ATP + L-Citrulline + L-Aspartate <=> AMP + Diphosphate + N-(L-Arginino)succinate (R01954, EC 6.3.4.5). Catalysed by argininosuccinate synthase: 108843402, 108850020, 108853388.
3. N-(L-Arginino)succinate => L-Arginine + Fumarate. N-(L-Arginino)succinate <=> Fumarate + L-Arginine (R01086, EC 4.3.2.1). Catalysed by argininosuccinate lyase: 108817159.

## Ornithine-ammonia cycle (module M00978, partly present)
1. Ammonia => L-Glutamine. ATP + L-Glutamate + Ammonia <=> ADP + Orthophosphate + L-Glutamine (R00253, EC 6.3.1.2). Catalysed by glutamine synthetase: 108805220, 108814463, 108822969, 108828973, 108838761, 108842667, 108843504, 108851757, 108854859, 108856566, 130497068, 130503950, 130512586.
2. L-Glutamine => Carbamoyl phosphate. 2 ATP + L-Glutamine + HCO3- + H2O <=> 2 ADP + Orthophosphate + L-Glutamate + Carbamoyl phosphate (R00575, EC 6.3.5.5). Catalysed by carbamoyl-phosphate synthase large subunit: 108807687; carbamoyl-phosphate synthase small subunit: 108820087, 108823651, 108823663.
3. Carbamoyl phosphate => L-Citrulline. Reaction R01398 (108816824, 108843603), as in step 1 of module M00844.
4. L-Citrulline => N-(L-Arginino)succinate. Reaction R01954 (108843402, 108850020, 108853388), as in step 2 of module M00844.
5. N-(L-Arginino)succinate => L-Arginine. Reaction R01086 (108817159), as in step 3 of module M00844.
6. L-Arginine => CO2 + Ammonia. Reaction R13308. No gene is listed for this step.

## Further reactions
N-Acetyl-L-citrulline => L-Citrulline. N-Acetyl-L-citrulline + H2O <=> Acetate + L-Citrulline (R09107, EC 3.5.1.16). Catalysed by acetylornithine deacetylase: 108854725, 130510747.
L-Arginine => L-Ornithine + Urea. L-Arginine + H2O <=> L-Ornithine + Urea (R00551, EC 3.5.3.1). Catalysed by arginase: 108844398, 130501838.
L-Glutamate <=> Ammonia. L-Glutamate + NAD+ + H2O <=> 2-Oxoglutarate + Ammonia + NADH + H+ (R00243, EC 1.4.1.3). Catalysed by glutamate dehydrogenase (NAD(P)+): 108809790, 108814146, 108816395, 108826041, 108843703, 108847509, 130501033.
L-Glutamate <=> Ammonia. L-Glutamate + NADP+ + H2O <=> 2-Oxoglutarate + Ammonia + NADPH + H+ (R00248, EC 1.4.1.3, 1.4.1.4). Catalysed by glutamate dehydrogenase (NAD(P)+): 108809790, 108814146, 108816395, 108826041, 108843703, 108847509, 130501033; glutamate dehydrogenase (NADP+): 108820642.
L-Glutamine => Ammonia. L-Glutamine + H2O <=> L-Glutamate + Ammonia (R00256, EC 6.3.5.5). Catalysed by carbamoyl-phosphate synthase large subunit: 108807687; carbamoyl-phosphate synthase small subunit: 108820087, 108823651, 108823663.
Urea => Ammonia + HCO3-. Urea + 2 H2O <=> HCO3- + 2 Ammonia (R13420, EC 3.5.1.5). Catalysed by urease: 108843332.
2-Oxoglutarate => L-Glutamate. L-Alanine + 2-Oxoglutarate <=> Pyruvate + L-Glutamate (R00258, EC 2.6.1.2). Catalysed by alanine transaminase: 108823135, 108836469, 108838576; glutamate--glyoxylate aminotransferase: 108808579, 108822099, 108822100, 108825821.
2-Oxoglutarate => L-Glutamate. L-Aspartate + 2-Oxoglutarate <=> Oxaloacetate + L-Glutamate (R00355, EC 2.6.1.1). Catalysed by aspartate aminotransferase, chloroplastic: 108832765, 108841249, 108849952; aspartate aminotransferase, cytoplasmic: 108814416, 108826346, 108827901, 108843465, 108862339; aspartate aminotransferase, mitochondrial: 108813306, 108848561.

## Modules complete in this genome
Ornithine biosynthesis, glutamate => ornithine (M00028)
Arginine biosynthesis, ornithine => arginine (M00844)
